Ubiquinone biosynthesis in Pandoraea bronchicola

Class: Cofactor biosynthesis. Proteins placed by automatic annotation (unreviewed entries).

Member: chorismate lyase (EC 4.1.3.40). Genes: ubiC (PBR20603_01727, A0A5E5BR79)
  chorismate = 4-hydroxybenzoate + pyruvate [RHEA:16505]
Member: 4-hydroxybenzoate polyprenyltransferase (EC 2.5.1.39). Genes: ubiA (PBR20603_02560, A0A5E5BU65)
  all-trans-octaprenyl diphosphate + 4-hydroxybenzoate = 4-hydroxy-3-(all-trans-octaprenyl)benzoate + diphosphate [RHEA:27782]
Member: 2-methoxy-6-polyprenyl-1,4-benzoquinol methylase (EC 2.1.1.201); demethylmenaquinone methyltransferase (EC 2.1.1.163). Genes: ubiE (PBR20603_00053, A0A5E5BKA5)
  a 2-methoxy-6-(all-trans-polyprenyl)benzene-1,4-diol + S-adenosyl-L-methionine = a 5-methoxy-2-methyl-3-(all-trans-polyprenyl)benzene-1,4-diol + S-adenosyl-L-homocysteine + H(+) [RHEA:28286]
  a 2-demethylmenaquinol + S-adenosyl-L-methionine = a menaquinol + S-adenosyl-L-homocysteine + H(+) [RHEA:42640]
Member: 4-hydroxy-3-polyprenylbenzoate decarboxylase (EC 4.1.1.98). Genes: ubiD (PBR20603_02175, A0A5E5BSG5)
  a 4-hydroxy-3-(all-trans-polyprenyl)benzoate + H(+) = a 2-(all-trans-polyprenyl)phenol + CO2 [RHEA:41680]
Member: 3-demethylubiquinol 3-O-methyltransferase (EC 2.1.1.64); 2-polyprenyl-6-hydroxyphenol methylase (EC 2.1.1.222). Genes: ubiG (PBR20603_01663, A0A5E5BTF5)
  a 3-demethylubiquinol + S-adenosyl-L-methionine = a ubiquinol + S-adenosyl-L-homocysteine + H(+) [RHEA:44380]
  a 3-(all-trans-polyprenyl)benzene-1,2-diol + S-adenosyl-L-methionine = a 2-methoxy-6-(all-trans-polyprenyl)phenol + S-adenosyl-L-homocysteine + H(+) [RHEA:31411]
Member: 3-demethoxyubiquinol 3-hydroxylase (EC 1.14.99.60). Genes: coq7 (PBR20603_03649, A0A5E5BWC5)
  a 5-methoxy-2-methyl-3-(all-trans-polyprenyl)benzene-1,4-diol + AH2 + O2 = a 3-demethylubiquinol + A + H2O [RHEA:50908]
Other members. Genes: ubiB (PBR20603_00050, A0A5E5BIR9), ubiJ (PBR20603_00051, A0A5E5BLY7), ubiK (PBR20603_00350, A0A5E5BQ90), PBR20603_03741 (A0A5E5BWC7), ubiI (PBR20603_04106, A0A5E5BXR7)
